Pathway: Phenylalanine metabolism - Candidatus Filomicrobium marinum Y
KEGG pathway fiy00360
Organism: Candidatus Filomicrobium marinum Y (Prokaryotes > Bacteria > Alphaproteobacteria > Filomicrobium)
Derived from the reference map by orthology, which does not show that the pathway is active here.
Class: Metabolism > Amino acid metabolism

Reactions
trans-Cinnamate => cis-3-(3-Carboxyethenyl)-3,5-cyclohexadiene-1,2-diol. trans-Cinnamate + Oxygen + NADH + H+ <=> cis-3-(3-Carboxyethenyl)-3,5-cyclohexadiene-1,2-diol + NAD+ (R06783, EC 1.14.12.19). Catalysed by 3-phenylpropionate/trans-cinnamate dioxygenase ferredoxin reductase component: fdr (BN1229_v1_2293).
5-Carboxy-2-pentenoyl-CoA => (3S)-3-Hydroxyadipyl-CoA. 5-Carboxy-2-pentenoyl-CoA + H2O <=> (3S)-3-Hydroxyadipyl-CoA (R06942, EC 4.2.1.17). Catalysed by enoyl-CoA hydratase: paaF (BN1229_v1_0812), fadB (BN1229_v1_1287).
(3S)-3-Hydroxyadipyl-CoA => 3-Oxoadipyl-CoA. (3S)-3-Hydroxyadipyl-CoA + NAD+ <=> 3-Oxoadipyl-CoA + NADH + H+ (R06941, EC 1.1.1.157). Catalysed by 3-hydroxybutyryl-CoA dehydrogenase: BN1229_v1_0810, hbdA (BN1229_v1_1149).
Phenylpropanoate => cis-3-(Carboxy-ethyl)-3,5-cyclo-hexadiene-1,2-diol. Phenylpropanoate + Oxygen + NADH + H+ <=> cis-3-(Carboxy-ethyl)-3,5-cyclo-hexadiene-1,2-diol + NAD+ (R06782, EC 1.14.12.19). Catalysed by 3-phenylpropionate/trans-cinnamate dioxygenase ferredoxin reductase component: fdr.
Phenylacetyl-CoA => Phenylacetic acid. Phenylacetyl-CoA + H2O <=> Phenylacetic acid + CoA (R09840, EC 3.1.2.-). Catalysed by acyl-CoA thioesterase: BN1229_v1_3327.
Phenylpyruvate <=> L-Phenylalanine. L-Phenylalanine + 2-Oxoglutarate <=> Phenylpyruvate + L-Glutamate (R00694, EC 2.6.1.1, 2.6.1.9). Catalysed by aspartate aminotransferase: aatA (BN1229_v1_2553); histidinol-phosphate aminotransferase: BN1229_v1_0500, hisC (BN1229_v1_2196).
D-Phenylalanine <=> Phenylpyruvate. D-Phenylalanine + 2-Oxoglutarate <=> Phenylpyruvate + D-Glutamate (R01582, EC 2.6.1.21). Catalysed by D-alanine transaminase: BN1229_v1_3121.
